Organism: Phyllostachys edulis
Source: MapMan bin assignment (PLAZA 5.0)

Genes assigned to this bin (2):
- PH02Gene37381
- PH02Gene46421

MapMan bin: Lipid metabolism > lipid trafficking > endoplasmic reticulum-plastid lipid transfer > TGD lipid importer complex > ATPase component TGD3
Identifier: 5.8.2.2.3
Parent bin: Lipid metabolism > lipid trafficking > endoplasmic reticulum-plastid lipid transfer > TGD lipid importer complex
